Cell wall organisation > cellulose > cellulose-hemicellulose network assembly > regulatory protein (KOBITO)
Vanilla planifolia, MapMan bin assignment (PLAZA 5.0)

Identifier: 21.1.2.3
Parent bin: Cell wall organisation > cellulose > cellulose-hemicellulose network assembly

Genes assigned to this bin (4):
- HPP92_023823
- HPP92_008186
- HPP92_008134
- HPP92_023898
